# Carbapenem biosynthesis - Opacimonas immobilis
KEGG pathway oim00332
Organism: Opacimonas immobilis (Prokaryotes > Bacteria > other Gammaproteobacteria > Opacimonas)
Genes are placed on KEGG's reference pathway by orthology. The organism may not use every step.
Only part of this genome's gene assignments is listed here.
Class: Metabolism > Biosynthesis of other secondary metabolites

Carbapenems are broad-spectrum beta-lactam antibiotics, which are often considered as the antibiotics of last resort. A naturally occurring carbapenem, thienamycin, was first discovered in Streptomyces cattleya. This diagram shows how a simple carbapenem, carbapenem-3-carboxylate, is synthesized from malonyl-CoA and pyrroline-5-carboxylate. For structurally complex carbapenems, such as thienamycin, olivanic acid, epi-thienamycin and carbapenems of the OA-6129 group, uncertainty remains about the mechanism and timing for the inversion of the C-5 carbapenam bridgehead, the desaturation of the C-2/C-3 bond and the attachment of the C-2 and C-6 side chains.

Reactions
- L-Glutamate => L-Glutamyl 5-phosphate. ATP + L-Glutamate <=> ADP + L-Glutamyl 5-phosphate (R00239, EC 2.7.2.11). Catalysed by glutamate 5-kinase: proB (ACM613_02630).
